Coenzyme A biosynthesis in Petrotoga halophila DSM 16923

Class: Cofactor biosynthesis. Proteins placed by automatic annotation (unreviewed entries).

Sub-pathway: CoA from (R)-pantothenate
Step 1 of 5: pantothenate kinase (EC 2.7.1.33). Genes: coaX (AA81_11045, A0A2S5ECE0)
  (R)-pantothenate + ATP = (R)-4'-phosphopantothenate + ADP + H(+) [RHEA:16373]
Step 3 of 5: phosphopantothenoylcysteine decarboxylase (EC 4.1.1.36); phosphopantothenate--cysteine ligase (CTP) (EC 6.3.2.5). Genes: coaBC (AA81_04125, A0A2S5EIP9), coaBC (AA81_04085, A0A2S5EJ10)
  N-[(R)-4-phosphopantothenoyl]-L-cysteine + H(+) = (R)-4'-phosphopantetheine + CO2 [RHEA:16793]
  (R)-4'-phosphopantothenate + L-cysteine + CTP = N-[(R)-4-phosphopantothenoyl]-L-cysteine + CMP + diphosphate + H(+) [RHEA:19397]
Step 4 of 5: pantetheine-phosphate adenylyltransferase (EC 2.7.7.3). Genes: coaD (AA81_10785, A0A2S5ED29)
  (R)-4'-phosphopantetheine + ATP + H(+) = 3'-dephospho-CoA + diphosphate [RHEA:19801]
Step 5 of 5: dephospho-CoA kinase (EC 2.7.1.24). Genes: coaE (AA81_06790, A0A2S5EHU6)
  3'-dephospho-CoA + ATP = ADP + CoA + H(+) [RHEA:18245]
